MapMan bin: Coenzyme metabolism > chlorophyll metabolism > chlorophyll biosynthesis > chlorophyllide a oxygenase (CAO)
Species: Saccharum spontaneum
Database: MapMan bin assignment (PLAZA 5.0)
Identifier: 7.13.1.6
Parent bin: Coenzyme metabolism > chlorophyll metabolism > chlorophyll biosynthesis

Genes assigned to this bin (3):
- Sspon.03G0038650-1P
- Sspon.03G0038650-2D
- Sspon.03G0038650-1C
